Pathway: Pyruvate metabolism - Mycobacterium lepraemurium
KEGG pathway mlp00620
Organism: Mycobacterium lepraemurium (Prokaryotes > Bacteria > Actinomycetota > Mycobacterium)
Projected from a reference pathway through KEGG orthologs, so not all of it need apply to this organism.
Class: Metabolism > Carbohydrate metabolism

Reactions:
Pyruvate <=> Acetyl-CoA. 2 Reduced ferredoxin + Acetyl-CoA + CO2 + 2 H+ <=> 2 Oxidized ferredoxin + Pyruvate + CoA (R01196, EC 1.2.7.11). Catalysed by 2-oxoglutarate/2-oxoacid ferredoxin oxidoreductase subunit alpha: MLM_2796; 2-oxoglutarate/2-oxoacid ferredoxin oxidoreductase subunit beta: MLM_2795.
Pyruvate + Thiamin diphosphate => 2-(alpha-Hydroxyethyl)thiamine diphosphate. Pyruvate + Thiamin diphosphate <=> 2-(alpha-Hydroxyethyl)thiamine diphosphate + CO2 (R00014, EC 1.2.4.1). Catalysed by pyruvate dehydrogenase E1 component: MLM_1925.
2-(alpha-Hydroxyethyl)thiamine diphosphate + Enzyme N6-(lipoyl)lysine <=> [Dihydrolipoyllysine-residue acetyltransferase] S-acetyldihydrolipoyllysine + Thiamin diphosphate (R03270, EC 1.2.4.1). Catalysed by pyruvate dehydrogenase E1 component: MLM_1925.
[Dihydrolipoyllysine-residue acetyltransferase] S-acetyldihydrolipoyllysine <=> Acetyl-CoA + Enzyme N6-(dihydrolipoyl)lysine. Acetyl-CoA + Enzyme N6-(dihydrolipoyl)lysine <=> CoA + [Dihydrolipoyllysine-residue acetyltransferase] S-acetyldihydrolipoyllysine (R02569, EC 2.3.1.12). Catalysed by pyruvate dehydrogenase E2 component (dihydrolipoyllysine-residue acetyltransferase): MLM_1963.
Pyruvate <=> Phosphoenolpyruvate. ATP + Pyruvate + Orthophosphate <=> AMP + Phosphoenolpyruvate + Diphosphate (R00206, EC 2.7.9.1). Catalysed by pyruvate, orthophosphate dikinase: MLM_1197.
Acetyl phosphate <=> Acetate. ATP + Acetate <=> ADP + Acetyl phosphate (R00315, EC 2.7.2.1). Catalysed by acetate kinase: MLM_3923.
Oxaloacetate <=> (S)-Malate. (S)-Malate + NAD+ <=> Oxaloacetate + NADH + H+ (R00342, EC 1.1.1.37). Catalysed by malate dehydrogenase: MLM_1306.
Phosphoenolpyruvate => Pyruvate. ATP + Pyruvate <=> ADP + Phosphoenolpyruvate (R00200, EC 2.7.1.40). Catalysed by pyruvate kinase: MLM_2537.
Acetate <=> Acetyl adenylate. ATP + Acetate <=> Diphosphate + Acetyl adenylate (R00316, EC 6.2.1.1). Catalysed by acetyl-CoA synthetase: MLM_0645.
Acetyl adenylate <=> Acetyl-CoA. Acetyl adenylate + CoA <=> AMP + Acetyl-CoA (R00236, EC 6.2.1.1). Catalysed by acetyl-CoA synthetase: MLM_0645.
Acetyl-CoA => Acetoacetyl-CoA. 2 Acetyl-CoA <=> CoA + Acetoacetyl-CoA (R00238, EC 2.3.1.16, 2.3.1.9). Catalysed by acetyl-CoA C-acetyltransferase: MLM_0465, MLM_0779, MLM_0938, MLM_1145, MLM_1867, MLM_2288.
Acetyl-CoA => (S)-Malate. (S)-Malate + CoA <=> Acetyl-CoA + H2O + Glyoxylate (R00472, EC 2.3.3.9). Catalysed by malate synthase: MLM_2317.
Pyruvate => Oxaloacetate. ATP + Pyruvate + HCO3- <=> ADP + Orthophosphate + Oxaloacetate (R00344, EC 6.4.1.1). Catalysed by pyruvate carboxylase: MLM_0569.
Pyruvate => Acetate. Pyruvate + Ubiquinone + H2O <=> Acetate + Ubiquinol + CO2 (R03145, EC 1.2.5.1). Catalysed by pyruvate dehydrogenase (quinone): MLM_2705.
Acetyl-CoA => Malonyl-CoA. ATP + Acetyl-CoA + HCO3- <=> ADP + Orthophosphate + Malonyl-CoA (R00742, EC 6.4.1.2). Catalysed by acetyl-CoA carboxylase biotin carboxyl carrier protein: MLM_3329; acetyl-CoA/propionyl-CoA/long-chain acyl-CoA carboxylase, biotin carboxylase, biotin carboxyl carrier protein: MLM_3415; acetyl-CoA/propionyl-CoA carboxylase carboxyl transferase subunit: MLM_1919.
Acetyl-CoA => alpha-Isopropylmalate. alpha-Isopropylmalate + CoA <=> Acetyl-CoA + 3-Methyl-2-oxobutanoic acid + H2O (R01213, EC 2.3.3.13). Catalysed by 2-isopropylmalate synthase: MLM_0603.
Phosphoenolpyruvate => Pyruvate. Nucleoside triphosphate + Pyruvate <=> NDP + Phosphoenolpyruvate (R02320, EC 2.7.1.40). Catalysed by pyruvate kinase: MLM_2537.
Oxaloacetate <=> Phosphoenolpyruvate. GTP + Oxaloacetate <=> GDP + Phosphoenolpyruvate + CO2 (R00431, EC 4.1.1.32). Catalysed by phosphoenolpyruvate carboxykinase (GTP): MLM_0419.
Oxaloacetate <=> Phosphoenolpyruvate. ITP + Oxaloacetate <=> IDP + Phosphoenolpyruvate + CO2 (R00726, EC 4.1.1.32). Catalysed by phosphoenolpyruvate carboxykinase (GTP): MLM_0419.
(S)-Malate <=> Fumarate. (S)-Malate <=> Fumarate + H2O (R01082, EC 4.2.1.2). Catalysed by fumarate hydratase, class II: MLM_1169.
(S)-Malate <=> Oxaloacetate. (S)-Malate + FAD <=> Oxaloacetate + FADH2 (R01257, EC 1.1.5.4). Catalysed by malate dehydrogenase (quinone): MLM_2937.
(S)-Lactate => Pyruvate. (S)-Lactate + 2 Ferricytochrome c <=> Pyruvate + 2 Ferrocytochrome c + 2 H+ (R00196, EC 1.1.2.3). Catalysed by L-lactate dehydrogenase (cytochrome): MLM_2279.
(S)-Lactate => Acetate. (S)-Lactate + Oxygen <=> Acetate + CO2 + H2O (R00319, EC 1.13.12.4). Catalysed by lactate 2-monooxygenase: MLM_2976.
Ethanol <=> Acetaldehyde. Ethanol + NADP+ <=> Acetaldehyde + NADPH + H+ (R00746, EC 1.1.1.2). Catalysed by alcohol dehydrogenase (NADP+): MLM_3133.
Acetaldehyde <=> Acetyl-CoA. Acetaldehyde + CoA + NAD+ <=> Acetyl-CoA + NADH + H+ (R00228, EC 1.2.1.10). Catalysed by acetaldehyde dehydrogenase: MLM_0771.
Acetaldehyde <=> Acetate. Acetaldehyde + NAD+ + H2O <=> Acetate + NADH + H+ (R00710, EC 1.2.1.3). Catalysed by aldehyde dehydrogenase (NAD+): MLM_0329, MLM_0436, MLM_1258.
Ethanol <=> Acetaldehyde. Ethanol + NAD+ <=> Acetaldehyde + NADH + H+ (R00754, EC 1.1.1.1). Catalysed by S-(hydroxymethyl)glutathione dehydrogenase / alcohol dehydrogenase: MLM_0828; alcohol dehydrogenase, propanol-preferring: MLM_2294.
(R)-S-Lactoylglutathione => (R)-Lactate. (R)-S-Lactoylglutathione + H2O <=> Glutathione + (R)-Lactate (R01736, EC 3.1.2.6). Catalysed by hydroxyacylglutathione hydrolase: MLM_1636.
(R)-S-Lactoylglutathione <=> Methylglyoxal. (R)-S-Lactoylglutathione <=> Glutathione + Methylglyoxal (R02530, EC 4.4.1.5). Catalysed by lactoylglutathione lyase: MLM_1327.
